Organism: Salmonirosea aquatica. Proteins placed by automatic annotation (unreviewed entries).

Sub-pathway: L-valine from pyruvate
Step 1 of 4: acetolactate synthase (EC 2.2.1.6). Genes: ilvN (GBK04_16295, A0A7C9FQI5), ilvB (GBK04_16290, A0A7C9FZI4)
  2 pyruvate + H(+) = (2S)-2-acetolactate + CO2 [RHEA:25249]
Step 4 of 4: branched-chain-amino-acid transaminase (EC 2.6.1.42). Genes: GBK04_17345 (A0A7C9FQP2)
  L-leucine + 2-oxoglutarate = 4-methyl-2-oxopentanoate + L-glutamate [RHEA:18321]
  L-valine + 2-oxoglutarate = 3-methyl-2-oxobutanoate + L-glutamate [RHEA:24813]
  L-isoleucine + 2-oxoglutarate = (S)-3-methyl-2-oxopentanoate + L-glutamate [RHEA:24801]
Step 4 of 4: branched-chain-amino-acid transaminase (EC 2.6.1.42). Genes: GBK04_29080 (A0A7C9BP51)
  L-valine + 2-oxoglutarate = 3-methyl-2-oxobutanoate + L-glutamate [RHEA:24813]
  L-isoleucine + 2-oxoglutarate = (S)-3-methyl-2-oxopentanoate + L-glutamate [RHEA:24801]
  L-leucine + 2-oxoglutarate = 4-methyl-2-oxopentanoate + L-glutamate [RHEA:18321]

Not placed at a step:
Other members. Genes: ilvC (GBK04_16305, A0A7C9FPK2)

Pathway: L-valine biosynthesis (amino-acid biosynthesis) in Salmonirosea aquatica.
